# Solute transport > carrier-mediated transport > manganese/calcium cation transporter (BICAT)

Organism: Citrus clementina
Source: MapMan bin assignment (PLAZA 5.0)

Genes assigned to this bin (4):
- LOC18032478 (protein PAM71-homolog, chloroplastic)
- LOC18039541 (GDT1-like protein 3)
- LOC18044195 (GDT1-like protein 4)
- LOC18046386 (protein PAM71, chloroplastic)

Identifier: 24.2.20
Parent bin: Solute transport > carrier-mediated transport
